Organism: Azospirillum doebereinerae. Proteins placed by automatic annotation (unreviewed entries).

Member: 3-hydroxyisobutyrate dehydrogenase (EC 1.1.1.31). Genes: mmsB (EJ913_19670, A0A3S0WXM2)
  3-hydroxy-2-methylpropanoate + NAD(+) = 2-methyl-3-oxopropanoate + NADH + H(+) [RHEA:17681]

Pathway: L-valine degradation (amino-acid degradation) in Azospirillum doebereinerae.
